A KEGG organism pathway
Organism: Comamonas antarctica (Prokaryotes > Bacteria > Betaproteobacteria > Comamonas)
Genes are placed on KEGG's reference pathway by orthology. The organism may not use every step.

Reaction sequence 1
Step 1: Acetyl-CoA + Oxaloacetate <=> Citrate. Citrate + CoA <=> Acetyl-CoA + H2O + Oxaloacetate (R00351, EC 2.3.3.1). Catalysed by citrate synthase: HUK68_05945, HUK68_19660, HUK68_21655.
Step 2: Citrate <=> Isocitrate. Citrate <=> cis-Aconitate + H2O (R01325, EC 4.2.1.3). Catalysed by aconitate hydratase: HUK68_06010, acnA (HUK68_21770); aconitate hydratase 2 / 2-methylisocitrate dehydratase: acnB (HUK68_06000). Then: Isocitrate <=> cis-Aconitate + H2O (R01900, EC 4.2.1.3). Catalysed by aconitate hydratase: HUK68_06010, acnA; aconitate hydratase 2 / 2-methylisocitrate dehydratase: acnB. Alternatively: Citrate <=> Isocitrate (R01324, EC 4.2.1.3). Catalysed by aconitate hydratase: HUK68_06010, acnA; aconitate hydratase 2 / 2-methylisocitrate dehydratase: acnB.
Step 3: Isocitrate => 2-Oxoglutarate. Isocitrate + NADP+ <=> Oxalosuccinate + NADPH + H+ (R01899, EC 1.1.1.42). Catalysed by isocitrate dehydrogenase: HUK68_08635, icd (HUK68_08645). Then: Oxalosuccinate <=> 2-Oxoglutarate + CO2 (R00268, EC 1.1.1.42). Catalysed by isocitrate dehydrogenase: HUK68_08635, icd. Alternatively: Isocitrate + NADP+ <=> 2-Oxoglutarate + CO2 + NADPH + H+ (R00267, EC 1.1.1.42). Catalysed by isocitrate dehydrogenase: HUK68_08635, icd.
Step 4: 2-Oxoglutarate + Enzyme N6-(lipoyl)lysine => [Dihydrolipoyllysine-residue succinyltransferase] S-succinyldihydrolipoyllysine. 2-Oxoglutarate + Thiamin diphosphate <=> 3-Carboxy-1-hydroxypropyl-ThPP + CO2 (R00621, EC 1.2.4.2). Catalysed by 2-oxoglutarate dehydrogenase E1 component: HUK68_08545. Then: 3-Carboxy-1-hydroxypropyl-ThPP + Enzyme N6-(lipoyl)lysine <=> [Dihydrolipoyllysine-residue succinyltransferase] S-succinyldihydrolipoyllysine + Thiamin diphosphate (R03316, EC 1.2.4.2). Catalysed by 2-oxoglutarate dehydrogenase E1 component: HUK68_08545. Alternatively: 2-Oxoglutarate + Enzyme N6-(lipoyl)lysine <=> [Dihydrolipoyllysine-residue succinyltransferase] S-succinyldihydrolipoyllysine + CO2 (R01700, EC 1.2.4.2). Catalysed by 2-oxoglutarate dehydrogenase E1 component: HUK68_08545.
Step 5: [Dihydrolipoyllysine-residue succinyltransferase] S-succinyldihydrolipoyllysine <=> Succinyl-CoA + Enzyme N6-(dihydrolipoyl)lysine. Succinyl-CoA + Enzyme N6-(dihydrolipoyl)lysine <=> CoA + [Dihydrolipoyllysine-residue succinyltransferase] S-succinyldihydrolipoyllysine (R02570, EC 2.3.1.61). Catalysed by 2-oxoglutarate dehydrogenase E2 component (dihydrolipoamide succinyltransferase): odhB (HUK68_08550).
Step 6: Enzyme N6-(dihydrolipoyl)lysine <=> Enzyme N6-(lipoyl)lysine. Enzyme N6-(dihydrolipoyl)lysine + NAD+ <=> Enzyme N6-(lipoyl)lysine + NADH + H+ (R07618, EC 1.8.1.4). Catalysed by dihydrolipoyl dehydrogenase: lpdA (HUK68_08555), HUK68_08805, lpdA (HUK68_09140).
Step 7: Succinyl-CoA <=> Succinate. ATP + Succinate + CoA <=> ADP + Orthophosphate + Succinyl-CoA (R00405, EC 6.2.1.5). Catalysed by succinyl-CoA synthetase alpha subunit: HUK68_00515; succinyl-CoA synthetase beta subunit: sucC (HUK68_00520). Alternatively: Succinyl-CoA + Acetate <=> Acetyl-CoA + Succinate (R10343, EC 2.8.3.18). Catalysed by succinyl-CoA:acetate CoA-transferase: HUK68_18870.
Step 8: Succinate <=> Fumarate. Quinone + Succinate <=> Hydroquinone + Fumarate (R02164, EC 1.3.5.1). Catalysed by succinate dehydrogenase flavoprotein subunit: HUK68_05960; succinate dehydrogenase iron-sulfur subunit: HUK68_05955; succinate dehydrogenase cytochrome b subunit: sdhC (HUK68_05970); succinate dehydrogenase membrane anchor subunit: sdhD (HUK68_05965).
Step 9: Fumarate <=> (S)-Malate. (S)-Malate <=> Fumarate + H2O (R01082, EC 4.2.1.2). Catalysed by fumarate hydratase, class I: HUK68_12395; fumarate hydratase, class II: fumC (HUK68_12390).
Step 10: (S)-Malate => Oxaloacetate. (S)-Malate + NAD+ <=> Oxaloacetate + NADH + H+ (R00342, EC 1.1.1.37). Catalysed by malate dehydrogenase: HUK68_05980. Alternatively: (S)-Malate + Quinone <=> Oxaloacetate + Hydroquinone (R00361, EC 1.1.5.4). Catalysed by malate dehydrogenase (quinone): mqo (HUK68_08455).

Reaction sequence 2
Step 1: Pyruvate + Thiamin diphosphate => 2-(alpha-Hydroxyethyl)thiamine diphosphate. Pyruvate + Thiamin diphosphate <=> 2-(alpha-Hydroxyethyl)thiamine diphosphate + CO2 (R00014, EC 1.2.4.1). Catalysed by pyruvate dehydrogenase E1 component: aceE (HUK68_09130).
Step 2: 2-(alpha-Hydroxyethyl)thiamine diphosphate + Enzyme N6-(lipoyl)lysine <=> [Dihydrolipoyllysine-residue acetyltransferase] S-acetyldihydrolipoyllysine + Thiamin diphosphate (R03270, EC 1.2.4.1). Catalysed by pyruvate dehydrogenase E1 component: aceE.
Step 3: [Dihydrolipoyllysine-residue acetyltransferase] S-acetyldihydrolipoyllysine <=> Acetyl-CoA + Enzyme N6-(dihydrolipoyl)lysine. Acetyl-CoA + Enzyme N6-(dihydrolipoyl)lysine <=> CoA + [Dihydrolipoyllysine-residue acetyltransferase] S-acetyldihydrolipoyllysine (R02569, EC 2.3.1.12). Catalysed by pyruvate dehydrogenase E2 component (dihydrolipoyllysine-residue acetyltransferase): aceF (HUK68_09135), HUK68_11400.
Alternative to steps 1-3: Pyruvate => Acetyl-CoA. Pyruvate + CoA + NAD+ <=> Acetyl-CoA + CO2 + NADH + H+ (R00209, EC 1.2.1.104). Catalysed by pyruvate dehydrogenase E1 component: aceE; dihydrolipoyl dehydrogenase: lpdA, HUK68_08805; pyruvate dehydrogenase E2 component (dihydrolipoyllysine-residue acetyltransferase): aceF, HUK68_11400.
Step 4: Enzyme N6-(dihydrolipoyl)lysine <=> Enzyme N6-(lipoyl)lysine. Reaction R07618 (lpdA, HUK68_08805), as in step 6 of reaction sequence 1.

Further reactions
Oxaloacetate => Phosphoenolpyruvate. GTP + Oxaloacetate <=> GDP + Phosphoenolpyruvate + CO2 (R00431, EC 4.1.1.32). Catalysed by phosphoenolpyruvate carboxykinase (GTP): HUK68_18780.
Oxaloacetate => Phosphoenolpyruvate. ITP + Oxaloacetate <=> IDP + Phosphoenolpyruvate + CO2 (R00726, EC 4.1.1.32). Catalysed by phosphoenolpyruvate carboxykinase (GTP): HUK68_18780.

Compounds on the reference map, across all species
Pyruvate; Acetyl-CoA; 2-Oxoglutarate; Oxaloacetate; Succinate; Thiamin diphosphate; Phosphoenolpyruvate; Succinyl-CoA; Fumarate; (S)-Malate; Citrate; Isocitrate; cis-Aconitate; 2-(alpha-Hydroxyethyl)thiamine diphosphate; Oxalosuccinate; 3-Carboxy-1-hydroxypropyl-ThPP; Enzyme N6-(lipoyl)lysine; Enzyme N6-(dihydrolipoyl)lysine; [Dihydrolipoyllysine-residue succinyltransferase] S-succinyldihydrolipoyllysine; [Dihydrolipoyllysine-residue acetyltransferase] S-acetyldihydrolipoyllysine

Name of this pathway: Citrate cycle (TCA cycle) - Comamonas antarctica
KEGG pathway aant00020
Class: Metabolism > Carbohydrate metabolism

The citrate cycle (TCA cycle, Krebs cycle) is an important aerobic pathway for the final steps of the oxidation of carbohydrates and fatty acids. The cycle starts with acetyl-CoA, the activated form of acetate, derived from glycolysis and pyruvate oxidation for carbohydrates and from beta oxidation of fatty acids. The two-carbon acetyl group in acetyl-CoA is transferred to the four-carbon compound of oxaloacetate to form the six-carbon compound of citrate. In a series of reactions two carbons in citrate are oxidized to CO2 and the reaction pathway supplies NADH for use in the oxidative phosphorylation and other metabolic processes. The pathway also supplies important precursor metabolites including 2-oxoglutarate. At the end of the cycle the remaining four-carbon part is transformed back to oxaloacetate. According to the genome sequence data, many organisms seem to lack genes for the full cycle, but contain genes for specific segments.

Modules complete in this genome
Citrate cycle, first carbon oxidation, oxaloacetate => 2-oxoglutarate (M00010)
Citrate cycle, second carbon oxidation, 2-oxoglutarate => oxaloacetate (M00011)
Gluconeogenesis, oxaloacetate => fructose-6P (M00003)
Citrate cycle (TCA cycle, Krebs cycle) (M00009)
Pyruvate oxidation, pyruvate => acetyl-CoA (M00307)

Related pathways
Glycolysis / Gluconeogenesis; Ascorbate and aldarate metabolism; Fatty acid biosynthesis; Fatty acid degradation; Oxidative phosphorylation; Arginine biosynthesis; Alanine, aspartate and glutamate metabolism; Valine, leucine and isoleucine degradation; Tyrosine metabolism; D-Amino acid metabolism; Glyoxylate and dicarboxylate metabolism
